Pectin degradation in Proteus vulgaris

Class: Glycan metabolism. Proteins placed by automatic annotation (unreviewed entries).

Sub-pathway: 2-dehydro-3-deoxy-D-gluconate from pectin
Step 4 of 5: 5-dehydro-4-deoxy-D-glucuronate isomerase (EC 5.3.1.17). Genes: kduI (GTH24_14320, A0A6G6SPM2), kduI (GTH24_19310, A0A6G6SQ95)
  5-dehydro-4-deoxy-D-glucuronate = 3-deoxy-D-glycero-2,5-hexodiulosonate [RHEA:23896]
